Protoporphyrin-IX biosynthesis in Acetobacter orientalis

Class: Porphyrin-containing compound metabolism. Proteins placed by automatic annotation (unreviewed entries).

Sub-pathway: 5-aminolevulinate from glycine
Step 1 of 1: 5-aminolevulinate synthase (EC 2.3.1.37). Genes: Abor_013_118 (A0A252B1C1)
  succinyl-CoA + glycine + H(+) = 5-aminolevulinate + CO2 + CoA [RHEA:12921]

Sub-pathway: coproporphyrinogen-III from 5-aminolevulinate
Step 1 of 4: porphobilinogen synthase (EC 4.2.1.24). Genes: Abor_014_036 (A0A252C3H6)
  2 5-aminolevulinate = porphobilinogen + 2 H2O + H(+) [RHEA:24064]
Step 2 of 4: hydroxymethylbilane synthase (EC 2.5.1.61). Genes: hemC (Abor_009_012, A0A251ZZG1)
  4 porphobilinogen + H2O = hydroxymethylbilane + 4 NH4(+) [RHEA:13185]
Step 3 of 4: uroporphyrinogen-III synthase (EC 4.2.1.75). Genes: Abor_009_013 (A0A0D6NIH9)
  hydroxymethylbilane = uroporphyrinogen III + H2O [RHEA:18965]
Step 4 of 4: uroporphyrinogen decarboxylase (EC 4.1.1.37). Genes: hemE (Abor_013_083, A0A2Z5ZII9)
  uroporphyrinogen III + 4 H(+) = coproporphyrinogen III + 4 CO2 [RHEA:19865]

Sub-pathway: protoporphyrinogen-IX from coproporphyrinogen-III (AdoMet route)
Step 1 of 1: coproporphyrinogen dehydrogenase (EC 1.3.98.3). Genes: Abor_033_021 (A0A0D6NMW9)
  coproporphyrinogen III + 2 S-adenosyl-L-methionine = protoporphyrinogen IX + 2 5'-deoxyadenosine + 2 L-methionine + 2 CO2 [RHEA:15425]

Sub-pathway: protoporphyrinogen-IX from coproporphyrinogen-III (O2 route)
Step 1 of 1: coproporphyrinogen oxidase (EC 1.3.3.3). Genes: hemF (Abor_009_021, A0A2Z5ZG22)
  coproporphyrinogen III + O2 + 2 H(+) = protoporphyrinogen IX + 2 CO2 + 2 H2O [RHEA:18257]

Sub-pathway: protoporphyrin-IX from protoporphyrinogen-IX
Step 1 of 1. Genes: Abor_013_081 (A0A2Z5ZIQ9)
  protoporphyrinogen IX + 3 A = protoporphyrin IX + 3 AH2 [RHEA:62000]
